A KEGG organism pathway
Organism: Gigantopelta aegis (peltospirid snail) (Eukaryotes > Animals > other Protostomes > Mollusks)
Derived from the reference map by orthology, which does not show that the pathway is active here.

[Reaction sequence 1]
1) Acyl-CoA + Acetyl-CoA => 3-Oxoacyl-CoA. Acyl-CoA + Acetyl-CoA <=> CoA + 3-Oxoacyl-CoA (R00391, EC 2.3.1.16). Catalysed by acetyl-CoA acyltransferase 2: 121380802; acetyl-CoA acyltransferase: 121374974.
2) 3-Oxoacyl-CoA <=> (3S)-3-Hydroxyacyl-CoA. (3S)-3-Hydroxyacyl-CoA + NAD+ <=> 3-Oxoacyl-CoA + NADH + H+ (R01778, EC 1.1.1.211, 1.1.1.35). Catalysed by 3-hydroxyacyl-CoA dehydrogenase: 121378589; enoyl-CoA hydratase / long-chain 3-hydroxyacyl-CoA dehydrogenase: 121374973.
3) (3S)-3-Hydroxyacyl-CoA <=> trans-2,3-Dehydroacyl-CoA. (3S)-3-Hydroxyacyl-CoA <=> trans-2,3-Dehydroacyl-CoA + H2O (R02685, EC 4.2.1.17). Catalysed by enoyl-CoA hydratase: 121378856; enoyl-CoA hydratase / long-chain 3-hydroxyacyl-CoA dehydrogenase: 121374973.
4) trans-2,3-Dehydroacyl-CoA => Acyl-CoA. Acyl-CoA + NADP+ <=> trans-2,3-Dehydroacyl-CoA + NADPH + H+ (R07162, EC 1.3.1.38). Catalysed by mitochondrial enoyl-[acyl-carrier protein] reductase / trans-2-enoyl-CoA reductase: 121372223.
5) From the substrate of step 1: Butanoyl-CoA + Acetyl-CoA => 3-Oxohexanoyl-CoA. Acetyl-CoA + Butanoyl-CoA <=> CoA + 3-Oxohexanoyl-CoA (R01177, EC 2.3.1.16). Catalysed by acetyl-CoA acyltransferase 2: 121380802; acetyl-CoA acyltransferase: 121374974.
6) 3-Oxohexanoyl-CoA <=> (S)-Hydroxyhexanoyl-CoA. (S)-Hydroxyhexanoyl-CoA + NAD+ <=> 3-Oxohexanoyl-CoA + NADH + H+ (R04748, EC 1.1.1.211, 1.1.1.35). Catalysed by 3-hydroxyacyl-CoA dehydrogenase: 121378589; enoyl-CoA hydratase / long-chain 3-hydroxyacyl-CoA dehydrogenase: 121374973.
7) (S)-Hydroxyhexanoyl-CoA <=> trans-Hex-2-enoyl-CoA. (S)-Hydroxyhexanoyl-CoA <=> trans-Hex-2-enoyl-CoA + H2O (R04749, EC 4.2.1.17). Catalysed by enoyl-CoA hydratase: 121378856; enoyl-CoA hydratase / long-chain 3-hydroxyacyl-CoA dehydrogenase: 121374973.
8) trans-Hex-2-enoyl-CoA => Hexanoyl-CoA. trans-Hex-2-enoyl-CoA + NADPH + H+ <=> Hexanoyl-CoA + NADP+ (R06985, EC 1.3.1.38). Catalysed by mitochondrial enoyl-[acyl-carrier protein] reductase / trans-2-enoyl-CoA reductase: 121372223.
9) Hexanoyl-CoA + Acetyl-CoA => 3-Oxooctanoyl-CoA. Hexanoyl-CoA + Acetyl-CoA <=> CoA + 3-Oxooctanoyl-CoA (R04747, EC 2.3.1.16). Catalysed by acetyl-CoA acyltransferase 2: 121380802; acetyl-CoA acyltransferase: 121374974.
10) 3-Oxooctanoyl-CoA <=> (S)-3-Hydroxyoctanoyl-CoA. (S)-3-Hydroxyoctanoyl-CoA + NAD+ <=> 3-Oxooctanoyl-CoA + NADH + H+ (R04745, EC 1.1.1.211, 1.1.1.35). Catalysed by 3-hydroxyacyl-CoA dehydrogenase: 121378589; enoyl-CoA hydratase / long-chain 3-hydroxyacyl-CoA dehydrogenase: 121374973.
11) (S)-3-Hydroxyoctanoyl-CoA <=> trans-Oct-2-enoyl-CoA. (S)-3-Hydroxyoctanoyl-CoA <=> trans-Oct-2-enoyl-CoA + H2O (R04746, EC 4.2.1.17). Catalysed by enoyl-CoA hydratase: 121378856; enoyl-CoA hydratase / long-chain 3-hydroxyacyl-CoA dehydrogenase: 121374973.
12) trans-Oct-2-enoyl-CoA => Octanoyl-CoA. Octanoyl-CoA + NADP+ <=> trans-Oct-2-enoyl-CoA + NADPH + H+ (R03776, EC 1.3.1.38). Catalysed by mitochondrial enoyl-[acyl-carrier protein] reductase / trans-2-enoyl-CoA reductase: 121372223.
13) Octanoyl-CoA + Acetyl-CoA => 3-Oxodecanoyl-CoA. Octanoyl-CoA + Acetyl-CoA <=> CoA + 3-Oxodecanoyl-CoA (R03778, EC 2.3.1.16). Catalysed by acetyl-CoA acyltransferase 2: 121380802; acetyl-CoA acyltransferase: 121374974.
14) 3-Oxodecanoyl-CoA <=> (S)-Hydroxydecanoyl-CoA. (S)-Hydroxydecanoyl-CoA + NAD+ <=> 3-Oxodecanoyl-CoA + NADH + H+ (R04743, EC 1.1.1.211, 1.1.1.35). Catalysed by 3-hydroxyacyl-CoA dehydrogenase: 121378589; enoyl-CoA hydratase / long-chain 3-hydroxyacyl-CoA dehydrogenase: 121374973.
15) (S)-Hydroxydecanoyl-CoA <=> trans-Dec-2-enoyl-CoA. (S)-Hydroxydecanoyl-CoA <=> trans-Dec-2-enoyl-CoA + H2O (R04744, EC 4.2.1.17). Catalysed by enoyl-CoA hydratase: 121378856; enoyl-CoA hydratase / long-chain 3-hydroxyacyl-CoA dehydrogenase: 121374973.
16) trans-Dec-2-enoyl-CoA => Decanoyl-CoA. Decanoyl-CoA + NADP+ <=> trans-Dec-2-enoyl-CoA + NADPH + H+ (R04753, EC 1.3.1.38). Catalysed by mitochondrial enoyl-[acyl-carrier protein] reductase / trans-2-enoyl-CoA reductase: 121372223.
17) Decanoyl-CoA + Acetyl-CoA => 3-Oxododecanoyl-CoA. Decanoyl-CoA + Acetyl-CoA <=> CoA + 3-Oxododecanoyl-CoA (R04742, EC 2.3.1.16). Catalysed by acetyl-CoA acyltransferase 2: 121380802; acetyl-CoA acyltransferase: 121374974.
18) 3-Oxododecanoyl-CoA <=> (S)-3-Hydroxydodecanoyl-CoA. (S)-3-Hydroxydodecanoyl-CoA + NAD+ <=> 3-Oxododecanoyl-CoA + NADH + H+ (R04741, EC 1.1.1.211, 1.1.1.35). Catalysed by 3-hydroxyacyl-CoA dehydrogenase: 121378589; enoyl-CoA hydratase / long-chain 3-hydroxyacyl-CoA dehydrogenase: 121374973.
19) (S)-3-Hydroxydodecanoyl-CoA <=> 2-trans-Dodecenoyl-CoA. (S)-3-Hydroxydodecanoyl-CoA <=> 2-trans-Dodecenoyl-CoA + H2O (R04170, EC 4.2.1.17). Catalysed by enoyl-CoA hydratase: 121378856; enoyl-CoA hydratase / long-chain 3-hydroxyacyl-CoA dehydrogenase: 121374973.
20) 2-trans-Dodecenoyl-CoA => Lauroyl-CoA. Lauroyl-CoA + NADP+ <=> 2-trans-Dodecenoyl-CoA + NADPH + H+ (R03856, EC 1.3.1.38). Catalysed by mitochondrial enoyl-[acyl-carrier protein] reductase / trans-2-enoyl-CoA reductase: 121372223.
21) Lauroyl-CoA + Acetyl-CoA => 3-Oxotetradecanoyl-CoA. Lauroyl-CoA + Acetyl-CoA <=> CoA + 3-Oxotetradecanoyl-CoA (R03858, EC 2.3.1.16). Catalysed by acetyl-CoA acyltransferase 2: 121380802; acetyl-CoA acyltransferase: 121374974.
22) 3-Oxotetradecanoyl-CoA <=> (S)-3-Hydroxytetradecanoyl-CoA. (S)-3-Hydroxytetradecanoyl-CoA + NAD+ <=> 3-Oxotetradecanoyl-CoA + NADH (R04739, EC 1.1.1.211, 1.1.1.35). Catalysed by 3-hydroxyacyl-CoA dehydrogenase: 121378589; enoyl-CoA hydratase / long-chain 3-hydroxyacyl-CoA dehydrogenase: 121374973.
23) (S)-3-Hydroxytetradecanoyl-CoA <=> trans-Tetradec-2-enoyl-CoA. (S)-3-Hydroxytetradecanoyl-CoA <=> trans-Tetradec-2-enoyl-CoA + H2O (R04740, EC 4.2.1.17). Catalysed by enoyl-CoA hydratase: 121378856; enoyl-CoA hydratase / long-chain 3-hydroxyacyl-CoA dehydrogenase: 121374973.
24) trans-Tetradec-2-enoyl-CoA => Tetradecanoyl-CoA. Tetradecanoyl-CoA + NADP+ <=> trans-Tetradec-2-enoyl-CoA + NADPH + H+ (R03989, EC 1.3.1.38). Catalysed by mitochondrial enoyl-[acyl-carrier protein] reductase / trans-2-enoyl-CoA reductase: 121372223.
25) Tetradecanoyl-CoA + Acetyl-CoA => 3-Oxopalmitoyl-CoA. Tetradecanoyl-CoA + Acetyl-CoA <=> CoA + 3-Oxopalmitoyl-CoA (R03991, EC 2.3.1.16). Catalysed by acetyl-CoA acyltransferase 2: 121380802; acetyl-CoA acyltransferase: 121374974.
26) 3-Oxopalmitoyl-CoA <=> (S)-3-Hydroxyhexadecanoyl-CoA. (S)-3-Hydroxyhexadecanoyl-CoA + NAD+ <=> 3-Oxopalmitoyl-CoA + NADH + H+ (R04737, EC 1.1.1.211, 1.1.1.35). Catalysed by 3-hydroxyacyl-CoA dehydrogenase: 121378589; enoyl-CoA hydratase / long-chain 3-hydroxyacyl-CoA dehydrogenase: 121374973.
27) (S)-3-Hydroxyhexadecanoyl-CoA <=> trans-Hexadec-2-enoyl-CoA. (S)-3-Hydroxyhexadecanoyl-CoA <=> trans-Hexadec-2-enoyl-CoA + H2O (R04738, EC 4.2.1.17). Catalysed by enoyl-CoA hydratase: 121378856; enoyl-CoA hydratase / long-chain 3-hydroxyacyl-CoA dehydrogenase: 121374973.
28) trans-Hexadec-2-enoyl-CoA => Palmitoyl-CoA. Palmitoyl-CoA + NADP+ <=> trans-Hexadec-2-enoyl-CoA + NADPH + H+ (R01278, EC 1.3.1.38). Catalysed by mitochondrial enoyl-[acyl-carrier protein] reductase / trans-2-enoyl-CoA reductase: 121372223.

[Further reactions]
* Palmitoyl-CoA => Hexadecanoic acid. Palmitoyl-CoA + H2O <=> CoA + Hexadecanoic acid (R01274, EC 3.1.2.2, 3.1.2.22). Catalysed by palmitoyl-protein thioesterase: 121375373, 121384229; acyl-coenzyme A thioesterase 7: 121392620.
* Malonyl-CoA + Very-long-chain acyl-CoA => Very-long-chain 3-oxoacyl-CoA. Very-long-chain acyl-CoA + Malonyl-CoA <=> Very-long-chain 3-oxoacyl-CoA + CO2 + CoA (R10825, EC 2.3.1.199). Catalysed by elongation of very long chain fatty acids protein 6: 121380000; elongation of very long chain fatty acids protein 5: 121375052; elongation of very long chain fatty acids protein 4: 121374260, 121376280, 121379297, 121380673, 121381012; elongation of very long chain fatty acids protein 7: 121375142.
* Very-long-chain 3-oxoacyl-CoA => Very-long-chain (3R)-3-hydroxyacyl-CoA. Very-long-chain (3R)-3-hydroxyacyl-CoA + NADP+ <=> Very-long-chain 3-oxoacyl-CoA + NADPH + H+ (R10826, EC 1.1.1.330). Catalysed by 17beta-estradiol 17-dehydrogenase / very-long-chain 3-oxoacyl-CoA reductase: 121381176.
* Very-long-chain (3R)-3-hydroxyacyl-CoA => Very-long-chain trans-2,3-dehydroacyl-CoA. Very-long-chain (3R)-3-hydroxyacyl-CoA <=> Very-long-chain trans-2,3-dehydroacyl-CoA + H2O (R10827, EC 4.2.1.134). Catalysed by very-long-chain (3R)-3-hydroxyacyl-CoA dehydratase: 121377076, 121378683.
* Very-long-chain trans-2,3-dehydroacyl-CoA => Long-chain acyl-CoA. Very-long-chain acyl-CoA + NADP+ <=> Very-long-chain trans-2,3-dehydroacyl-CoA + NADPH + H+ (R10828, EC 1.3.1.93). Catalysed by very-long-chain enoyl-CoA reductase: 121374304.
* Long-chain acyl-CoA => Long-chain fatty acid. Long-chain acyl-CoA + H2O <=> Long-chain fatty acid + CoA (R09450, EC 3.1.2.2). Catalysed by acyl-coenzyme A thioesterase 7: 121392620.

The pathway described above: Fatty acid elongation - Gigantopelta aegis (peltospirid snail)
KEGG pathway gae00062
Class: Metabolism > Lipid metabolism

[Modules complete in this genome]
* Fatty acid elongation in endoplasmic reticulum (M00415)
* Fatty acid elongation in mitochondria (M00085)
